# Phytohormone action > brassinosteroid > perception and signal transduction > receptor complex > co-receptor protein kinase (BAK/SERK)

Organism: Triticum dicoccoides
Source: MapMan bin assignment (PLAZA 5.0)

Genes assigned to this bin (5):
LOC119316892 LOC119324428 LOC119329279 LOC119336464 LOC119355357

Identifier: 11.3.2.1.2
Parent bin: Phytohormone action > brassinosteroid > perception and signal transduction > receptor complex
